Valine, leucine and isoleucine degradation in Pasteurella canis
Subsystem of 753.27 (emmamglass/PATHGENN), a genome-scale metabolic model of Pasteurella canis. It holds 11 reactions and 4 genes.
The model file names no subsystems; reactions are grouped by the subsystem or pathway that their identifiers have in BiGG, VMH, KEGG or MetaCyc, so a group may be only a fragment of its pathway.
Gene identifiers with a prefix, such as dex:HWD60_13890, appear to be sequence matches in KEGG and can belong to other species.

reaction | equation | compartment | EC | gene rule | PMID
(S)-3-Hydroxyisobutyryl-CoA hydro-lyase | Methacrylyl-CoA + H2O <-> (S)-3-Hydroxyisobutyryl-CoA | cytosol | 4.2.1.17 | dex:HWD60_13890 | -
Enoyl-Coa Hydratase, 3-Hydroxyisovaleryl-Coa Forming | Dimethylacryloyl-CoA + H2O <-> 3-Hydroxyisovaleryl-CoA | cytosol | 4.2.1.17 | dex:HWD60_13890 | -
Unsaturated Acyl-Coa Hydratase | 2-methyl-3-hydroxy-butyryl-CoA <-> Tiglyl-CoA + H2O | cytosol | 4.2.1.17 | dex:HWD60_13890 | -
3-Hydroxy-2-methylpropanoate:NAD+ oxidoreductase | (2R)-3-hydroxy-2-methylpropanoate + NAD <-> (2S)-2-methyl-3-oxopropanoate + NADH + H+ | cytosol | 1.1.1.31, 1.1.1.35 | brv:CFK39_08545 | -
Valine Transaminase | 2-Oxoglutarate + L-Valine <-> L-Glutamate + 3-Methyl-2-oxobutanoate | cytosol | 2.6.1.42, 2.6.1.6 | pdag:4362423_00907 | -
Isoleucine Transaminase | L-Isoleucine + 2-Oxoglutarate <-> L-Glutamate + 3MOP | cytosol | 2.6.1.42 | pdag:4362423_00907 | -
BRANCHED-CHAINAMINOTRANSFERLEU-RXN | L-Leucine + 2-Oxoglutarate <-> L-Glutamate + 4MOP | cytosol | 2.6.1.42, 2.6.1.6, 2.6.1.67 | pdag:4362423_00907 | -
3-methyl-2-oxobutanoate dehydrogenase, 4-Methyl-2-oxopentanoate transforming | 4MOP + TPP + H+ <-> 3-Methyl-1-hydroxybutyl-TPP + CO2 | cytosol | 1.2.4.4 | phm:PSMK_10410 | -
3-methyl-2-oxobutanoate dehydrogenase, 3-Methyl-2-oxopentanoate transforming | 3MOP + TPP + H+ <-> 2-Methyl-1-hydroxybutyl-TPP + CO2 | cytosol | 1.2.4.4 | phm:PSMK_10410 | -
3-methyl-2-oxobutanoate dehydrogenase | TPP + H+ + 3-Methyl-2-oxobutanoate <-> CO2 + 2-Methyl-1-hydroxypropyl-TPP | cytosol | 1.2.4.4 | phm:PSMK_10410 | -
3-methyl-2-oxobutanoate dehydrogenase, 2-Methyl-1-hydroxypropyl-ThPP transforming | 2-Methyl-1-hydroxypropyl-TPP + Lipoamide <-> TPP + S-(2-Methylpropionyl)-dihydrolipoamide | cytosol | 1.2.4.4 | phm:PSMK_10410 | -

Genes: phm:PSMK_10410, dex:HWD60_13890, brv:CFK39_08545, pdag:4362423_00907